One subsystem of Bipolaris sorokiniana CarveFungi after stoichiometry correction (JorgeAEP/JorgeEspejel_MasterThesis), a genome-scale metabolic model of Bipolaris sorokiniana: 23 reactions and 17 genes.
The model file names no subsystems; reactions are grouped by the subsystem or pathway that their identifiers have in BiGG, VMH, KEGG or MetaCyc, so a group may be only a fragment of its pathway.

1. L-Cysteine:oxygen oxidoreductase (1.13.11.20)
   L-cysteine zwitterion + dioxygen -> 3-sulfino-L-alanine(1-) + H+  (cytosol)
   Genes: XP_007705208.1

2. 3-sulfino-L-alanine:2-oxoglutarate aminotransferase (2.6.1.1)
   3-sulfino-L-alanine(1-) + 2-oxoglutarate -> 3-sulfinopyruvate + L-glutamate  (cytosol)
   Genes: XP_007699248.1

3. Acetyl-CoA:L-homoserine O-acetyltransferase (2.3.1.31)
   acetyl-CoA(4-) + L-homoserine zwitterion <-> O-acetyl-L-homoserine zwitterion + coenzyme A(4-)  (cytosol)
   Genes: XP_007700391.1

4. O-Acetyl-L-homoserine succinate-lyase (adding cysteine) (2.5.1.48)
   O-acetyl-L-homoserine zwitterion + L-cysteine zwitterion -> acetate + L-cystathionine dizwitterion + H+  (cytosol)
   Genes: XP_007695586.1

5. L-cystathionine L-homocysteine-lyase (deaminating; pyruvate-forming), EC 4.4.1.8, 4.4.1.13
   L-cystathionine dizwitterion + H2O -> ammonium + L-homocysteine zwitterion + pyruvate  (cytosol)
   Genes: XP_007699408.1

6. S-Adenosyl-L-methionine:L-homocysteine S-methyltransferase (2.1.1.10)
   S-adenosyl-L-methionine zwitterion + L-homocysteine zwitterion -> S-adenosyl-L-homocysteine zwitterion + 2 H+ + L-methionine zwitterion  (cytosol)
   Genes: XP_007696256.1

7. S-Adenosyl-L-homocysteine hydrolase (3.3.1.1)
   S-adenosyl-L-homocysteine zwitterion + H2O + H+ <-> adenosine + L-homocysteine zwitterion  (cytosol)

8. 5-Methyltetrahydrofolate:L-homocysteine S-methyltransferase (2.1.1.13)
   L-methionine zwitterion + (6S)-5,6,7,8-tetrahydrofolate <-> 5-methyltetrahydrofolate(2-) + L-homocysteine zwitterion  (cytosol)

9. ATP:L-methionine S-adenosyltransferase (2.5.1.6)
   ATP(4-) + H2O + L-methionine zwitterion -> S-adenosyl-L-methionine zwitterion + phosphate + diphosphate(3-)  (cytosol)
   Genes: XP_007700595.1

10. S-adenosyl-L-methionine carboxy-lyase [S-adenosyl 3-(methylsulfanyl)propylamine-forming] (4.1.1.50)
   S-adenosyl-L-methionine zwitterion + H+ -> S-adenosylmethioninaminium + CO2  (cytosol)
   Genes: XP_007696895.1

11. S-adenosylmethioninamine:putrescine 3-aminopropyltransferase (2.5.1.16)
   S-adenosylmethioninaminium + putrescine -> 5'-S-methyl-5'-thioadenosine + H+ + spermidine(3+)  (cytosol)
   Genes: XP_007705343.1

12. S-methyl-5'-thioadenosine:phosphate S-methyl-5-thio-D-ribosyl-transferase (2.4.2.28)
   5'-S-methyl-5'-thioadenosine + phosphate -> S-methyl-5-thio-alpha-D-ribose 1-phosphate(2-) + adenine  (cytosol)
   Genes: XP_007700288.1

13. 5-methylthio-5-deoxy-D-ribose-1-phosphate ketol-isomerase (5.3.1.23)
   S-methyl-5-thio-alpha-D-ribose 1-phosphate(2-) <-> S-methyl-5-thio-D-ribulose 1-phosphate(2-)  (cytosol)
   Genes: XP_007702121.1

14. S-methyl-5-thio-D-ribulose-1-phosphate hydro-lyase (4.2.1.109)
   S-methyl-5-thio-D-ribulose 1-phosphate(2-) -> 5-(methylsulfanyl)-2,3-dioxopentyl phosphate(2-) + H2O  (cytosol)
   Genes: XP_007701061.1

15. 5-(methylthio)-2,3-dioxopentyl-phosphate phosphohydrolase (isomerizing) (3.1.3.77)
   5-(methylsulfanyl)-2,3-dioxopentyl phosphate(2-) + H2O -> 1,2-dihydroxy-5-(methylthio)pent-1-en-3-one + phosphate  (cytosol)
   Genes: XP_007704166.1

16. 1.2-dihydroxy-5-(methylthio)pent-1-en-3-one:oxygen oxidoreductase (formate- and CO-forming) (1.13.11.53)
   1,2-dihydroxy-5-(methylthio)pent-1-en-3-one + dioxygen -> carbon monoxide + formate + 2 H+ + 3-(methylthio)propionate  (cytosol)
   Genes: XP_007697301.1

17. S-adenosylmethioninamine:spermidine 3-aminopropyltransferase (2.5.1.16|2.5.1.22)
   S-adenosylmethioninaminium + spermidine(3+) -> 5'-S-methyl-5'-thioadenosine + H+ + spermine(4+)  (cytosol)
   Genes: XP_007705343.1

18. O-acetyl-L-homoserine:hydrogen sulfide S-(3-amino-3-carboxypropyl)transferase (2.5.1.49)
   O-acetyl-L-homoserine zwitterion + hydrogen sulfide -> acetate + H+ + L-homocysteine zwitterion  (cytosol)
   Genes: XP_007704894.1

19. Succinyl-CoA:L-homoserine O-succinyltransferase (2.3.1.46)
   succinyl-CoA + L-homoserine zwitterion <-> coenzyme A(4-) + O-succinyl-L-homoserinate(1-)  (cytosol)
   Genes: XP_007700391.1

20. O4-succinyl-L-homoserine:hydrogen sulfide S-(3-amino-3-carboxypropyl)transferase (2.5.1.48)
   hydrogen sulfide + O-succinyl-L-homoserinate(1-) -> H+ + L-homocysteine zwitterion + succinate(2-)  (cytosol)
   Genes: XP_007695586.1

21. O-Succinyl-L-homoserine succinate-lyase (deaminating 2-oxobutanoate-forming) (2.5.1.48)
   H2O + O-succinyl-L-homoserinate(1-) -> 2-oxobutanoate + H+ + ammonium + succinate(2-)  (cytosol)
   Genes: XP_007695586.1

22. L-serine hydro-lyase (4.3.1.17)
   L-serine zwitterion <-> dehydroalanine + H2O  (cytosol)
   Genes: XP_007702447.1

23. L-cysteine hydrogen-sulfide-lyase (deaminating pyruvate-forming) (4.4.1.1)
   L-cysteine zwitterion + H2O -> hydrogen sulfide + ammonium + pyruvate  (cytosol)
   Genes: XP_007696475.1

Subsystem: Cysteine and methionine metabolism